L-methionine biosynthesis via salvage pathway in Streptomyces liangshanensis

Class: Amino-acid biosynthesis. Proteins placed by automatic annotation (unreviewed entries).

Sub-pathway: L-methionine from S-methyl-5-thio-alpha-D-ribose 1-phosphate
Step 1 of 6: S-methyl-5-thioribose-1-phosphate isomerase (EC 5.3.1.23). Genes: mtnA (HA039_21685, A0A6G9H2V2)
  5-(methylsulfanyl)-alpha-D-ribose 1-phosphate = 5-(methylsulfanyl)-D-ribulose 1-phosphate [RHEA:19989]
